Organism: Homo sapiens

Predicted complexes listed under this subunit:
1. [this subunit], CHST14 [hu.MAP]
2. [this subunit], XYLT2, ADAM21 [hu.MAP3]
3. [this subunit], CYB5D2, XYLT2, ADAM21 [hu.MAP3]

Subunit: B4GALT3